# Pantothenate and CoA biosynthesis - Trichoderma atroviride
KEGG pathway tatv00770
Organism: Trichoderma atroviride (Eukaryotes > Fungi > Ascomycetes > Sordariomycetes)
Projected from a reference pathway through KEGG orthologs, so not all of it need apply to this organism.
Class: Metabolism > Metabolism of cofactors and vitamins

Pantothenate biosynthesis, valine/L-aspartate => pantothenate (module M00119, partly present)
1) L-Valine <=> 3-Methyl-2-oxobutanoic acid. L-Valine + 2-Oxoglutarate <=> 3-Methyl-2-oxobutanoic acid + L-Glutamate (R01214, EC 2.6.1.42). Catalysed by branched-chain amino acid aminotransferase: TrAtP1_007622 (25775821), TrAtP1_007096 (25776339), TrAtP1_007675 (25776406), TrAtP1_011794 (25782719), TrAtP1_013250 (25784354).
2) 3-Methyl-2-oxobutanoic acid => 2-Dehydropantoate. 5,10-Methylenetetrahydrofolate + 3-Methyl-2-oxobutanoic acid + H2O <=> Tetrahydrofolate + 2-Dehydropantoate (R01226, EC 2.1.2.11). Catalysed by 3-methyl-2-oxobutanoate hydroxymethyltransferase: TrAtP1_001050 (25785619).
3) 2-Dehydropantoate <=> (R)-Pantoate. (R)-Pantoate + NADP+ <=> 2-Dehydropantoate + NADPH + H+ (R02472, EC 1.1.1.169). Catalysed by 2-dehydropantoate 2-reductase: TrAtP1_001943 (25778070), TrAtP1_009627 (25780984).
4) New starting compound: L-Aspartate => beta-Alanine. Reaction R00489. No gene is listed for this step.
5) (R)-Pantoate + beta-Alanine => Pantothenate. ATP + (R)-Pantoate + beta-Alanine <=> AMP + Diphosphate + Pantothenate (R02473, EC 6.3.2.1). Catalysed by pantoate--beta-alanine ligase: TrAtP1_000287 (25780003).

Coenzyme A biosynthesis, pantothenate => CoA (module M00120, partly present)
1) Pantothenate => D-4'-Phosphopantothenate. ATP + Pantothenate <=> ADP + D-4'-Phosphopantothenate (R03018, EC 2.7.1.33). Catalysed by type II pantothenate kinase: TrAtP1_001826 (25776008).
2) D-4'-Phosphopantothenate => (R)-4'-Phosphopantothenoyl-L-cysteine. ATP + D-4'-Phosphopantothenate + L-Cysteine <=> AMP + Diphosphate + (R)-4'-Phosphopantothenoyl-L-cysteine (R04230, EC 6.3.2.51). Catalysed by phosphopantothenate---cysteine ligase (ATP): TrAtP1_002120 (25783502).
3) (R)-4'-Phosphopantothenoyl-L-cysteine => Pantetheine 4'-phosphate. (R)-4'-Phosphopantothenoyl-L-cysteine <=> Pantetheine 4'-phosphate + CO2 (R03269, EC 4.1.1.36). Catalysed by phosphopantothenoylcysteine decarboxylase: TrAtP1_007092 (25778711).
4) Pantetheine 4'-phosphate <=> Dephospho-CoA. Reaction R03035. No gene is listed for this step.
5) Dephospho-CoA => CoA. ATP + Dephospho-CoA <=> ADP + CoA (R00130, EC 2.7.1.24). Catalysed by dephospho-CoA kinase: TrAtP1_012311 (25785059).

Further reactions
* 3-Aminopropanal => beta-Alanine. 3-Aminopropanal + NAD+ + H2O <=> beta-Alanine + NADH + H+ (R00904, EC 1.2.1.3). Catalysed by aldehyde dehydrogenase (NAD+): TrAtP1_012050 (25775016), TrAtP1_010527 (25776280), TrAtP1_005700 (25778841), TrAtP1_004868 (25780453), TrAtP1_000002 (25780951), TrAtP1_005221 (25786584).
* CoA + Apo-[acyl-carrier protein] => Acyl-carrier protein + Adenosine 3',5'-bisphosphate. CoA + Apo-[acyl-carrier protein] <=> Adenosine 3',5'-bisphosphate + Acyl-carrier protein (R01625, EC 2.7.8.7, 2.7.8.-). Catalysed by holo-[acyl-carrier protein] synthase: TrAtP1_001288 (25779749); 4'-phosphopantetheinyl transferase: TrAtP1_012487 (25785047).
* Pyruvate => (S)-2-Acetolactate. (S)-2-Acetolactate + CO2 <=> 2 Pyruvate (R00226, EC 2.2.1.6). Catalysed by acetolactate synthase I/II/III large subunit: TrAtP1_002349 (25776031); acetolactate synthase I/III small subunit: TrAtP1_000377 (25775855).
* (S)-2-Acetolactate => (R)-2,3-Dihydroxy-3-methylbutanoate. (R)-2,3-Dihydroxy-3-methylbutanoate + NADP+ <=> (S)-2-Acetolactate + NADPH + H+ (R04439, EC 1.1.1.86). Catalysed by ketol-acid reductoisomerase: TrAtP1_006762 (25779089).
* (R)-2,3-Dihydroxy-3-methylbutanoate => 3-Methyl-2-oxobutanoic acid. (R)-2,3-Dihydroxy-3-methylbutanoate <=> 3-Methyl-2-oxobutanoic acid + H2O (R04441, EC 4.2.1.9). Catalysed by dihydroxy-acid dehydratase: TrAtP1_010857 (25775758), TrAtP1_005346 (90959686).
* Pantetheine => Pantetheine 4'-phosphate. ATP + Pantetheine <=> ADP + Pantetheine 4'-phosphate (R02971, EC 2.7.1.33). Catalysed by type II pantothenate kinase: TrAtP1_001826.
* N-((R)-Pantothenoyl)-L-cysteine => (R)-4'-Phosphopantothenoyl-L-cysteine. ATP + N-((R)-Pantothenoyl)-L-cysteine <=> ADP + (R)-4'-Phosphopantothenoyl-L-cysteine (R04391, EC 2.7.1.33). Catalysed by type II pantothenate kinase: TrAtP1_001826.

Modules complete in this genome
* Valine/isoleucine biosynthesis, pyruvate => valine / 2-oxobutanoate => isoleucine (M00019)
